Glycine biosynthesis in Acidipropionibacterium virtanenii

Class: Amino-acid biosynthesis. Proteins placed by automatic annotation (unreviewed entries).

Sub-pathway: glycine from L-serine
Step 1 of 1: glycine hydroxymethyltransferase (EC 2.1.2.1). Genes: glyA (JS278_02489, A0A344UWH9)
  (6R)-5,10-methylene-5,6,7,8-tetrahydrofolate + glycine + H2O = (6S)-5,6,7,8-tetrahydrofolate + L-serine [RHEA:15481]
